Regulon: maker-scaffold04558-snap-gene-0.13 targets (part 15 of 16)
Species: Castanea mollissima
Database: PlantRegMap

Genes with the motif in their promoter, continued:
maker-scaffold18037-snap-gene-0.3, maker-scaffold18049-augustus-gene-0.2, maker-scaffold18069-augustus-gene-0.4, maker-scaffold18094-augustus-gene-0.5, maker-scaffold18102-augustus-gene-0.2, maker-scaffold18112-snap-gene-0.7, maker-scaffold18121-snap-gene-0.4, maker-scaffold18129-snap-gene-0.4, maker-scaffold18199-snap-gene-0.2, maker-scaffold18208-snap-gene-0.3, maker-scaffold18280-snap-gene-0.5, maker-scaffold18305-snap-gene-0.5, maker-scaffold18326-snap-gene-0.7, maker-scaffold18347-snap-gene-0.3, maker-scaffold18350-augustus-gene-0.3, maker-scaffold18353-snap-gene-0.8, maker-scaffold18366-augustus-gene-0.2, maker-scaffold18379-snap-gene-0.7, maker-scaffold18386-augustus-gene-0.5, maker-scaffold18391-snap-gene-0.8, maker-scaffold18454-augustus-gene-0.3, maker-scaffold18471-augustus-gene-0.2, maker-scaffold18576-snap-gene-0.3, maker-scaffold18589-augustus-gene-0.2, maker-scaffold18602-augustus-gene-0.5,
maker-scaffold18650-snap-gene-0.4, maker-scaffold18672-augustus-gene-0.4, maker-scaffold18683-augustus-gene-0.2, maker-scaffold18685-augustus-gene-0.2, maker-scaffold18698-snap-gene-0.4, maker-scaffold18723-augustus-gene-0.2, maker-scaffold18732-augustus-gene-0.3, maker-scaffold18745-snap-gene-0.9, maker-scaffold18753-augustus-gene-0.6, maker-scaffold18765-snap-gene-0.4, maker-scaffold18789-augustus-gene-0.7, maker-scaffold18790-augustus-gene-0.4, maker-scaffold18804-snap-gene-0.5, maker-scaffold18821-snap-gene-0.4, maker-scaffold18822-snap-gene-0.8, maker-scaffold18863-augustus-gene-0.3, maker-scaffold18867-augustus-gene-0.8, maker-scaffold18901-snap-gene-0.4, maker-scaffold18922-snap-gene-0.8, maker-scaffold18954-snap-gene-0.3, maker-scaffold18963-snap-gene-0.5, maker-scaffold18963-snap-gene-0.6, maker-scaffold18979-snap-gene-0.4, maker-scaffold19027-augustus-gene-0.4, maker-scaffold19078-snap-gene-0.9,
maker-scaffold19099-augustus-gene-0.2, maker-scaffold19111-snap-gene-0.4, maker-scaffold19120-augustus-gene-0.4, maker-scaffold19126-snap-gene-0.3, maker-scaffold19146-snap-gene-0.3, maker-scaffold19178-snap-gene-0.7, maker-scaffold19179-snap-gene-0.5, maker-scaffold19182-snap-gene-0.6, maker-scaffold19255-augustus-gene-0.3, maker-scaffold19255-snap-gene-0.5, maker-scaffold19256-snap-gene-0.6, maker-scaffold19269-snap-gene-0.6, maker-scaffold19274-augustus-gene-0.3, maker-scaffold19306-snap-gene-0.3, maker-scaffold19333-snap-gene-0.5, maker-scaffold19345-augustus-gene-0.3, maker-scaffold19357-snap-gene-0.3, maker-scaffold19393-snap-gene-0.4, maker-scaffold19425-snap-gene-0.4, maker-scaffold19446-augustus-gene-0.3, maker-scaffold19476-augustus-gene-0.5, maker-scaffold19500-augustus-gene-0.2, maker-scaffold19540-snap-gene-0.7, maker-scaffold19553-augustus-gene-0.5, maker-scaffold19642-snap-gene-0.3,
maker-scaffold19661-augustus-gene-0.5, maker-scaffold19674-augustus-gene-0.3, maker-scaffold19688-augustus-gene-0.3, maker-scaffold19713-augustus-gene-0.2, maker-scaffold19738-augustus-gene-0.2, maker-scaffold19763-augustus-gene-0.3, maker-scaffold19808-augustus-gene-0.2, maker-scaffold19826-augustus-gene-0.2, maker-scaffold19856-snap-gene-0.3, maker-scaffold19882-snap-gene-0.8, maker-scaffold19882-snap-gene-0.9, maker-scaffold19952-augustus-gene-0.3, maker-scaffold19998-augustus-gene-0.3, maker-scaffold20015-augustus-gene-0.4, maker-scaffold20019-snap-gene-0.1, maker-scaffold20039-augustus-gene-0.2, maker-scaffold20055-snap-gene-0.5, maker-scaffold20063-augustus-gene-0.3, maker-scaffold20076-snap-gene-0.5, maker-scaffold20091-augustus-gene-0.4, maker-scaffold20100-snap-gene-0.4, maker-scaffold20152-snap-gene-0.2, maker-scaffold20165-snap-gene-0.4, maker-scaffold20208-snap-gene-0.4, maker-scaffold20232-augustus-gene-0.3,
maker-scaffold20276-augustus-gene-0.5, maker-scaffold20283-augustus-gene-0.2, maker-scaffold20290-snap-gene-0.4, maker-scaffold20328-augustus-gene-0.6, maker-scaffold20337-augustus-gene-0.1, maker-scaffold20357-snap-gene-0.4, maker-scaffold20375-augustus-gene-0.4, maker-scaffold20386-augustus-gene-0.3, maker-scaffold20414-snap-gene-0.2, maker-scaffold20438-snap-gene-0.7, maker-scaffold20459-augustus-gene-0.2, maker-scaffold20515-snap-gene-0.4, maker-scaffold20581-augustus-gene-0.4, maker-scaffold20626-snap-gene-0.4, maker-scaffold20665-augustus-gene-0.3, maker-scaffold20706-snap-gene-0.6, maker-scaffold20749-augustus-gene-0.1, maker-scaffold20750-snap-gene-0.4, maker-scaffold20760-augustus-gene-0.3, maker-scaffold20796-augustus-gene-0.3, maker-scaffold20801-snap-gene-0.1, maker-scaffold20852-snap-gene-0.5, maker-scaffold20856-augustus-gene-0.2, maker-scaffold20874-snap-gene-0.7, maker-scaffold20983-augustus-gene-0.4,
maker-scaffold21010-snap-gene-0.4, maker-scaffold21031-augustus-gene-0.2, maker-scaffold21061-augustus-gene-0.3, maker-scaffold21249-snap-gene-0.9, maker-scaffold21259-snap-gene-0.1, maker-scaffold21262-snap-gene-0.4, maker-scaffold21319-augustus-gene-0.3, maker-scaffold21347-snap-gene-0.4, maker-scaffold21424-augustus-gene-0.3, maker-scaffold21473-snap-gene-0.4, maker-scaffold21542-snap-gene-0.3, maker-scaffold21605-augustus-gene-0.3, maker-scaffold21622-snap-gene-0.2, maker-scaffold21629-augustus-gene-0.3, maker-scaffold21636-snap-gene-0.5, maker-scaffold21691-snap-gene-0.7, maker-scaffold21710-snap-gene-0.6, maker-scaffold21724-snap-gene-0.5, maker-scaffold21800-snap-gene-0.3, maker-scaffold21850-snap-gene-0.9, maker-scaffold21851-snap-gene-0.4, maker-scaffold21883-augustus-gene-0.5, maker-scaffold21901-augustus-gene-0.4, maker-scaffold21961-augustus-gene-0.3, maker-scaffold21975-augustus-gene-0.1,
maker-scaffold21977-snap-gene-0.5, maker-scaffold21994-augustus-gene-0.6, maker-scaffold22039-snap-gene-0.9, maker-scaffold22047-augustus-gene-0.2, maker-scaffold22068-snap-gene-0.4, maker-scaffold22164-snap-gene-0.3, maker-scaffold22198-snap-gene-0.3, maker-scaffold22239-augustus-gene-0.4, maker-scaffold22256-snap-gene-0.4, maker-scaffold22282-snap-gene-0.6, maker-scaffold22301-snap-gene-0.4, maker-scaffold22344-augustus-gene-0.2, maker-scaffold22356-snap-gene-0.6, maker-scaffold22364-snap-gene-0.8, maker-scaffold22377-snap-gene-0.3, maker-scaffold22420-augustus-gene-0.2, maker-scaffold22440-snap-gene-0.4, maker-scaffold22455-augustus-gene-0.2, maker-scaffold22497-augustus-gene-0.3, maker-scaffold22534-augustus-gene-0.2, maker-scaffold22537-snap-gene-0.5, maker-scaffold22544-augustus-gene-0.2, maker-scaffold22588-augustus-gene-0.3, maker-scaffold22660-snap-gene-0.3, maker-scaffold22718-snap-gene-0.6,
maker-scaffold22723-augustus-gene-0.3, maker-scaffold22754-augustus-gene-0.2, maker-scaffold22800-snap-gene-0.6, maker-scaffold22871-augustus-gene-0.3, maker-scaffold22913-snap-gene-0.4, maker-scaffold22960-augustus-gene-0.2, maker-scaffold22996-augustus-gene-0.4, maker-scaffold23065-augustus-gene-0.5, maker-scaffold23173-snap-gene-0.4, maker-scaffold23187-augustus-gene-0.2, maker-scaffold23410-augustus-gene-0.3, maker-scaffold23421-augustus-gene-0.3, maker-scaffold23450-snap-gene-0.3, maker-scaffold23490-snap-gene-0.3, maker-scaffold23525-augustus-gene-0.3, maker-scaffold23536-snap-gene-0.3, maker-scaffold23541-snap-gene-0.3, maker-scaffold23546-snap-gene-0.4, maker-scaffold23555-snap-gene-0.7, maker-scaffold23675-augustus-gene-0.4, maker-scaffold23685-augustus-gene-0.4, maker-scaffold23708-augustus-gene-0.2, maker-scaffold23715-augustus-gene-0.2, maker-scaffold23725-augustus-gene-0.2, maker-scaffold23726-snap-gene-0.3,
maker-scaffold23751-snap-gene-0.3, maker-scaffold23752-augustus-gene-0.2, maker-scaffold23789-snap-gene-0.3, maker-scaffold23792-snap-gene-0.3, maker-scaffold23856-snap-gene-0.3, maker-scaffold23871-snap-gene-0.2, maker-scaffold23947-snap-gene-0.3, maker-scaffold23975-augustus-gene-0.2, maker-scaffold24017-snap-gene-0.7, maker-scaffold24090-snap-gene-0.4, maker-scaffold24201-snap-gene-0.4, maker-scaffold24313-snap-gene-0.6, maker-scaffold24327-snap-gene-0.0, maker-scaffold24555-snap-gene-0.4, maker-scaffold24590-snap-gene-0.1, maker-scaffold24752-snap-gene-0.4, maker-scaffold24815-snap-gene-0.5, maker-scaffold24816-augustus-gene-0.1, maker-scaffold24938-snap-gene-0.5, maker-scaffold24947-augustus-gene-0.4, maker-scaffold25027-snap-gene-0.6, maker-scaffold25240-snap-gene-0.3, maker-scaffold25302-augustus-gene-0.2, maker-scaffold25407-snap-gene-0.3, maker-scaffold25417-augustus-gene-0.3,
maker-scaffold25537-snap-gene-0.3, maker-scaffold25611-snap-gene-0.3, maker-scaffold25617-snap-gene-0.4, maker-scaffold25629-snap-gene-0.5, maker-scaffold25636-augustus-gene-0.2, maker-scaffold25805-snap-gene-0.3, maker-scaffold25814-snap-gene-0.2, maker-scaffold25820-augustus-gene-0.3, maker-scaffold25854-snap-gene-0.4, maker-scaffold25902-snap-gene-0.5, maker-scaffold25939-snap-gene-0.4, maker-scaffold25948-snap-gene-0.4, maker-scaffold26054-augustus-gene-0.3, maker-scaffold26071-augustus-gene-0.0, maker-scaffold26242-augustus-gene-0.3, maker-scaffold26269-augustus-gene-0.3, maker-scaffold26289-augustus-gene-0.3, maker-scaffold26337-augustus-gene-0.2, maker-scaffold26392-snap-gene-0.3, maker-scaffold26421-augustus-gene-0.2, maker-scaffold26478-snap-gene-0.9, maker-scaffold26558-snap-gene-0.3, maker-scaffold26653-snap-gene-0.0, maker-scaffold26755-snap-gene-0.3, maker-scaffold26970-snap-gene-0.4,
maker-scaffold27046-snap-gene-0.8, maker-scaffold27102-snap-gene-0.4, maker-scaffold27125-augustus-gene-0.4, maker-scaffold27184-snap-gene-0.2, maker-scaffold27285-snap-gene-0.4, maker-scaffold27345-augustus-gene-0.4, maker-scaffold27364-augustus-gene-0.3, maker-scaffold27382-augustus-gene-0.2, maker-scaffold27394-snap-gene-0.5, maker-scaffold27394-snap-gene-0.6, maker-scaffold27420-snap-gene-0.3, maker-scaffold27551-augustus-gene-0.3, maker-scaffold27676-snap-gene-0.3, maker-scaffold27916-snap-gene-0.6, maker-scaffold28008-augustus-gene-0.3, maker-scaffold28144-snap-gene-0.1, maker-scaffold28375-augustus-gene-0.4, maker-scaffold28527-snap-gene-0.3, maker-scaffold28622-snap-gene-0.6, maker-scaffold28713-snap-gene-0.2, maker-scaffold28784-snap-gene-0.1, maker-scaffold28923-augustus-gene-0.5, maker-scaffold28929-snap-gene-0.3, maker-scaffold28973-augustus-gene-0.2, maker-scaffold29009-augustus-gene-0.6,
maker-scaffold29045-augustus-gene-0.2, maker-scaffold29058-augustus-gene-0.2, maker-scaffold29133-augustus-gene-0.2, maker-scaffold29186-augustus-gene-0.4, maker-scaffold29214-augustus-gene-0.4, maker-scaffold29227-snap-gene-0.3, maker-scaffold29228-augustus-gene-0.4, maker-scaffold29379-augustus-gene-0.3, maker-scaffold29388-augustus-gene-0.4, maker-scaffold29485-snap-gene-0.1, maker-scaffold29563-augustus-gene-0.2, maker-scaffold29703-augustus-gene-0.2, maker-scaffold29716-augustus-gene-0.2, maker-scaffold29725-snap-gene-0.3, maker-scaffold29906-snap-gene-0.4, maker-scaffold29928-augustus-gene-0.0, maker-scaffold29951-snap-gene-0.3, maker-scaffold30101-snap-gene-0.3, maker-scaffold30172-snap-gene-0.4, maker-scaffold30208-snap-gene-0.3, maker-scaffold30213-snap-gene-0.6, maker-scaffold30224-augustus-gene-0.3, maker-scaffold30238-snap-gene-0.3, maker-scaffold30247-snap-gene-0.3, maker-scaffold30255-snap-gene-0.6,
maker-scaffold30363-augustus-gene-0.3, maker-scaffold30481-augustus-gene-0.3, maker-scaffold30731-snap-gene-0.2, maker-scaffold30809-snap-gene-0.6, maker-scaffold30832-snap-gene-0.3, maker-scaffold30869-snap-gene-0.5, maker-scaffold31002-snap-gene-0.3, maker-scaffold31068-augustus-gene-0.2, maker-scaffold31102-augustus-gene-0.3, maker-scaffold31344-augustus-gene-0.3, maker-scaffold31461-augustus-gene-0.2, maker-scaffold31490-augustus-gene-0.2, maker-scaffold31511-snap-gene-0.3, maker-scaffold31610-snap-gene-0.3, maker-scaffold31752-augustus-gene-0.2, maker-scaffold31798-augustus-gene-0.1, maker-scaffold31923-snap-gene-0.4, maker-scaffold32266-snap-gene-0.5, maker-scaffold32429-snap-gene-0.4, maker-scaffold32434-snap-gene-0.3, maker-scaffold32779-snap-gene-0.3, maker-scaffold32882-snap-gene-0.4, maker-scaffold32889-augustus-gene-0.4, maker-scaffold32899-augustus-gene-0.0, maker-scaffold32968-snap-gene-0.5,
maker-scaffold33451-snap-gene-0.2, maker-scaffold33738-snap-gene-0.3, maker-scaffold33951-snap-gene-0.2, maker-scaffold33993-snap-gene-0.0, maker-scaffold34022-augustus-gene-0.2, maker-scaffold34174-augustus-gene-0.3, maker-scaffold34266-snap-gene-0.4, maker-scaffold34291-snap-gene-0.2, maker-scaffold34425-snap-gene-0.2, maker-scaffold34427-snap-gene-0.6, maker-scaffold34511-snap-gene-0.3, maker-scaffold34926-snap-gene-0.2, maker-scaffold35092-snap-gene-0.6, maker-scaffold35293-snap-gene-0.5, maker-scaffold35433-snap-gene-0.3, maker-scaffold35762-augustus-gene-0.2, maker-scaffold36219-augustus-gene-0.2, maker-scaffold36311-snap-gene-0.1, maker-scaffold36340-augustus-gene-0.2, maker-scaffold37003-snap-gene-0.3, maker-scaffold37313-augustus-gene-0.2, maker-scaffold37521-augustus-gene-0.1, maker-scaffold37591-snap-gene-0.3, maker-scaffold37622-snap-gene-0.1, maker-scaffold37779-augustus-gene-0.2,
maker-scaffold37882-snap-gene-0.7, maker-scaffold38015-augustus-gene-0.2, maker-scaffold38504-snap-gene-0.3, maker-scaffold39312-snap-gene-0.2, maker-scaffold39333-snap-gene-0.3, maker-scaffold39619-augustus-gene-0.5, maker-scaffold39734-augustus-gene-0.2, maker-scaffold39913-augustus-gene-0.2, maker-scaffold39991-augustus-gene-0.5, maker-scaffold40004-augustus-gene-0.5, maker-scaffold40970-snap-gene-0.1, maker-scaffold41114-augustus-gene-0.3, snap_masked-scaffold00002-abinit-gene-0.17, snap_masked-scaffold00002-abinit-gene-3.21, snap_masked-scaffold00004-abinit-gene-0.23, snap_masked-scaffold00006-abinit-gene-1.36, snap_masked-scaffold00008-abinit-gene-0.22, snap_masked-scaffold00014-abinit-gene-2.17, snap_masked-scaffold00027-abinit-gene-0.26, snap_masked-scaffold00036-abinit-gene-0.15, snap_masked-scaffold00036-abinit-gene-0.26, snap_masked-scaffold00048-abinit-gene-1.18, snap_masked-scaffold00054-abinit-gene-1.24, snap_masked-scaffold00072-abinit-gene-1.23, snap_masked-scaffold00077-abinit-gene-0.25,
snap_masked-scaffold00077-abinit-gene-1.19, snap_masked-scaffold00081-abinit-gene-1.19, snap_masked-scaffold00082-abinit-gene-1.28, snap_masked-scaffold00083-abinit-gene-1.17, snap_masked-scaffold00086-abinit-gene-1.25, snap_masked-scaffold00092-abinit-gene-0.28, snap_masked-scaffold00100-abinit-gene-1.34, snap_masked-scaffold00103-abinit-gene-0.23, snap_masked-scaffold00116-abinit-gene-0.26, snap_masked-scaffold00120-abinit-gene-1.19, snap_masked-scaffold00122-abinit-gene-1.26, snap_masked-scaffold00125-abinit-gene-0.20, snap_masked-scaffold00126-abinit-gene-1.20, snap_masked-scaffold00137-abinit-gene-1.11, snap_masked-scaffold00149-abinit-gene-0.34, snap_masked-scaffold00157-abinit-gene-0.27, snap_masked-scaffold00158-abinit-gene-0.33, snap_masked-scaffold00158-abinit-gene-1.37, snap_masked-scaffold00163-abinit-gene-0.38, snap_masked-scaffold00164-abinit-gene-1.30, snap_masked-scaffold00167-abinit-gene-0.40, snap_masked-scaffold00168-abinit-gene-0.43, snap_masked-scaffold00172-abinit-gene-1.21, snap_masked-scaffold00172-abinit-gene-1.22, snap_masked-scaffold00181-abinit-gene-0.26,
snap_masked-scaffold00188-abinit-gene-0.21, snap_masked-scaffold00189-abinit-gene-0.19, snap_masked-scaffold00193-abinit-gene-0.31, snap_masked-scaffold00198-abinit-gene-0.18, snap_masked-scaffold00206-abinit-gene-1.20, snap_masked-scaffold00214-abinit-gene-0.16, snap_masked-scaffold00217-abinit-gene-1.16, snap_masked-scaffold00221-abinit-gene-0.21, snap_masked-scaffold00222-abinit-gene-1.19, snap_masked-scaffold00227-abinit-gene-0.21, snap_masked-scaffold00229-abinit-gene-0.28, snap_masked-scaffold00234-abinit-gene-1.16, snap_masked-scaffold00245-abinit-gene-1.19, snap_masked-scaffold00251-abinit-gene-0.32, snap_masked-scaffold00252-abinit-gene-0.36, snap_masked-scaffold00271-abinit-gene-0.17, snap_masked-scaffold00271-abinit-gene-0.29, snap_masked-scaffold00274-abinit-gene-1.12, snap_masked-scaffold00282-abinit-gene-0.30, snap_masked-scaffold00291-abinit-gene-0.22, snap_masked-scaffold00295-abinit-gene-0.13, snap_masked-scaffold00298-abinit-gene-0.30, snap_masked-scaffold00305-abinit-gene-1.12, snap_masked-scaffold00323-abinit-gene-0.37, snap_masked-scaffold00329-abinit-gene-1.21,
snap_masked-scaffold00350-abinit-gene-0.22, snap_masked-scaffold00353-abinit-gene-1.8, snap_masked-scaffold00359-abinit-gene-0.17, snap_masked-scaffold00363-abinit-gene-0.23, snap_masked-scaffold00385-abinit-gene-1.7, snap_masked-scaffold00390-abinit-gene-0.11, snap_masked-scaffold00391-abinit-gene-1.10, snap_masked-scaffold00395-abinit-gene-1.13, snap_masked-scaffold00410-abinit-gene-1.14, snap_masked-scaffold00423-abinit-gene-0.16, snap_masked-scaffold00427-abinit-gene-0.30, snap_masked-scaffold00429-abinit-gene-0.26, snap_masked-scaffold00429-abinit-gene-0.41, snap_masked-scaffold00444-abinit-gene-1.15, snap_masked-scaffold00460-abinit-gene-0.33, snap_masked-scaffold00460-abinit-gene-0.35, snap_masked-scaffold00470-abinit-gene-0.38, snap_masked-scaffold00472-abinit-gene-1.6, snap_masked-scaffold00475-abinit-gene-1.15, snap_masked-scaffold00486-abinit-gene-0.22, snap_masked-scaffold00511-abinit-gene-0.34, snap_masked-scaffold00516-abinit-gene-0.18, snap_masked-scaffold00516-abinit-gene-0.19, snap_masked-scaffold00525-abinit-gene-1.6, snap_masked-scaffold00529-abinit-gene-0.16,
snap_masked-scaffold00531-abinit-gene-1.6, snap_masked-scaffold00536-abinit-gene-0.22, snap_masked-scaffold00536-abinit-gene-0.28, snap_masked-scaffold00546-abinit-gene-0.21, snap_masked-scaffold00560-abinit-gene-0.15, snap_masked-scaffold00564-abinit-gene-0.19, snap_masked-scaffold00570-abinit-gene-0.17, snap_masked-scaffold00583-abinit-gene-0.23, snap_masked-scaffold00586-abinit-gene-0.26, snap_masked-scaffold00592-abinit-gene-0.40, snap_masked-scaffold00593-abinit-gene-0.33, snap_masked-scaffold00602-abinit-gene-0.30, snap_masked-scaffold00606-abinit-gene-0.28, snap_masked-scaffold00609-abinit-gene-0.14, snap_masked-scaffold00609-abinit-gene-0.16, snap_masked-scaffold00616-abinit-gene-0.38, snap_masked-scaffold00622-abinit-gene-0.48, snap_masked-scaffold00634-abinit-gene-0.23, snap_masked-scaffold00635-abinit-gene-0.11, snap_masked-scaffold00637-abinit-gene-0.21, snap_masked-scaffold00646-abinit-gene-0.31, snap_masked-scaffold00647-abinit-gene-0.40, snap_masked-scaffold00656-abinit-gene-0.45, snap_masked-scaffold00665-abinit-gene-0.14, snap_masked-scaffold00666-abinit-gene-0.21,
snap_masked-scaffold00671-abinit-gene-0.31, snap_masked-scaffold00694-abinit-gene-0.34, snap_masked-scaffold00697-abinit-gene-0.25, snap_masked-scaffold00711-abinit-gene-0.25, snap_masked-scaffold00716-abinit-gene-0.26, snap_masked-scaffold00728-abinit-gene-0.19, snap_masked-scaffold00751-abinit-gene-0.28, snap_masked-scaffold00801-abinit-gene-0.35, snap_masked-scaffold00803-abinit-gene-0.18, snap_masked-scaffold00817-abinit-gene-0.32, snap_masked-scaffold00818-abinit-gene-0.43, snap_masked-scaffold00821-abinit-gene-0.32, snap_masked-scaffold00832-abinit-gene-0.24, snap_masked-scaffold00836-abinit-gene-0.20, snap_masked-scaffold00843-abinit-gene-0.34, snap_masked-scaffold00853-abinit-gene-0.17, snap_masked-scaffold00856-abinit-gene-0.16, snap_masked-scaffold00861-abinit-gene-0.14, snap_masked-scaffold00880-abinit-gene-0.21, snap_masked-scaffold00905-abinit-gene-0.40, snap_masked-scaffold00945-abinit-gene-0.26, snap_masked-scaffold00961-abinit-gene-0.11, snap_masked-scaffold00972-abinit-gene-0.18, snap_masked-scaffold00972-abinit-gene-0.23, snap_masked-scaffold01008-abinit-gene-0.18,
snap_masked-scaffold01008-abinit-gene-0.30, snap_masked-scaffold01010-abinit-gene-0.27, snap_masked-scaffold01032-abinit-gene-0.29, snap_masked-scaffold01034-abinit-gene-0.23, snap_masked-scaffold01050-abinit-gene-0.19, snap_masked-scaffold01054-abinit-gene-0.29, snap_masked-scaffold01056-abinit-gene-0.13, snap_masked-scaffold01062-abinit-gene-0.26, snap_masked-scaffold01074-abinit-gene-0.20, snap_masked-scaffold01101-abinit-gene-0.30, snap_masked-scaffold01104-abinit-gene-0.11, snap_masked-scaffold01107-abinit-gene-0.31, snap_masked-scaffold01117-abinit-gene-0.27, snap_masked-scaffold01123-abinit-gene-0.20, snap_masked-scaffold01129-abinit-gene-0.27, snap_masked-scaffold01142-abinit-gene-0.22, snap_masked-scaffold01154-abinit-gene-0.28, snap_masked-scaffold01160-abinit-gene-0.27, snap_masked-scaffold01179-abinit-gene-0.22, snap_masked-scaffold01181-abinit-gene-0.38, snap_masked-scaffold01198-abinit-gene-0.20, snap_masked-scaffold01200-abinit-gene-0.15, snap_masked-scaffold01204-abinit-gene-0.37, snap_masked-scaffold01215-abinit-gene-0.30, snap_masked-scaffold01235-abinit-gene-0.19,
snap_masked-scaffold01241-abinit-gene-0.32, snap_masked-scaffold01267-abinit-gene-0.23, snap_masked-scaffold01268-abinit-gene-0.16, snap_masked-scaffold01268-abinit-gene-0.20, snap_masked-scaffold01270-abinit-gene-0.12, snap_masked-scaffold01276-abinit-gene-0.19, snap_masked-scaffold01307-abinit-gene-0.16, snap_masked-scaffold01307-abinit-gene-0.17, snap_masked-scaffold01312-abinit-gene-0.21, snap_masked-scaffold01312-abinit-gene-0.28, snap_masked-scaffold01324-abinit-gene-0.21, snap_masked-scaffold01327-abinit-gene-0.18, snap_masked-scaffold01342-abinit-gene-0.26, snap_masked-scaffold01347-abinit-gene-0.20, snap_masked-scaffold01355-abinit-gene-0.12, snap_masked-scaffold01357-abinit-gene-0.20, snap_masked-scaffold01374-abinit-gene-0.37, snap_masked-scaffold01377-abinit-gene-0.16, snap_masked-scaffold01377-abinit-gene-0.24, snap_masked-scaffold01403-abinit-gene-0.11, snap_masked-scaffold01404-abinit-gene-0.28, snap_masked-scaffold01414-abinit-gene-0.21, snap_masked-scaffold01447-abinit-gene-0.18, snap_masked-scaffold01455-abinit-gene-0.30, snap_masked-scaffold01464-abinit-gene-0.15,
snap_masked-scaffold01478-abinit-gene-0.23, snap_masked-scaffold01531-abinit-gene-0.21, snap_masked-scaffold01531-abinit-gene-0.25, snap_masked-scaffold01546-abinit-gene-0.12, snap_masked-scaffold01585-abinit-gene-0.19, snap_masked-scaffold01609-abinit-gene-0.17, snap_masked-scaffold01610-abinit-gene-0.22, snap_masked-scaffold01610-abinit-gene-0.23, snap_masked-scaffold01613-abinit-gene-0.29, snap_masked-scaffold01621-abinit-gene-0.39, snap_masked-scaffold01650-abinit-gene-0.17, snap_masked-scaffold01651-abinit-gene-0.16, snap_masked-scaffold01659-abinit-gene-0.13, snap_masked-scaffold01667-abinit-gene-0.27, snap_masked-scaffold01669-abinit-gene-0.14, snap_masked-scaffold01671-abinit-gene-0.12, snap_masked-scaffold01686-abinit-gene-0.17, snap_masked-scaffold01692-abinit-gene-0.18, snap_masked-scaffold01698-abinit-gene-0.19, snap_masked-scaffold01738-abinit-gene-0.15, snap_masked-scaffold01751-abinit-gene-0.10, snap_masked-scaffold01752-abinit-gene-0.19, snap_masked-scaffold01752-abinit-gene-0.27, snap_masked-scaffold01764-abinit-gene-0.14, snap_masked-scaffold01766-abinit-gene-0.5,
snap_masked-scaffold01780-abinit-gene-0.13, snap_masked-scaffold01784-abinit-gene-0.13, snap_masked-scaffold01794-abinit-gene-0.31, snap_masked-scaffold01796-abinit-gene-0.20, snap_masked-scaffold01802-abinit-gene-0.18, snap_masked-scaffold01821-abinit-gene-0.13, snap_masked-scaffold01855-abinit-gene-0.22, snap_masked-scaffold01858-abinit-gene-0.27, snap_masked-scaffold01893-abinit-gene-0.29, snap_masked-scaffold01900-abinit-gene-0.18, snap_masked-scaffold01964-abinit-gene-0.16, snap_masked-scaffold01968-abinit-gene-0.10, snap_masked-scaffold01968-abinit-gene-0.15, snap_masked-scaffold01968-abinit-gene-0.16, snap_masked-scaffold01971-abinit-gene-0.18, snap_masked-scaffold01991-abinit-gene-0.14, snap_masked-scaffold02001-abinit-gene-0.9, snap_masked-scaffold02010-abinit-gene-0.12, snap_masked-scaffold02029-abinit-gene-0.19, snap_masked-scaffold02087-abinit-gene-0.7, snap_masked-scaffold02091-abinit-gene-0.4, snap_masked-scaffold02091-abinit-gene-0.8, snap_masked-scaffold02112-abinit-gene-0.6, snap_masked-scaffold02120-abinit-gene-0.24, snap_masked-scaffold02125-abinit-gene-0.10,
snap_masked-scaffold02134-abinit-gene-0.7, snap_masked-scaffold02154-abinit-gene-0.13, snap_masked-scaffold02167-abinit-gene-0.10, snap_masked-scaffold02187-abinit-gene-0.17, snap_masked-scaffold02189-abinit-gene-0.26, snap_masked-scaffold02216-abinit-gene-0.8, snap_masked-scaffold02243-abinit-gene-0.26, snap_masked-scaffold02258-abinit-gene-0.26, snap_masked-scaffold02297-abinit-gene-0.16, snap_masked-scaffold02298-abinit-gene-0.11, snap_masked-scaffold02298-abinit-gene-0.19, snap_masked-scaffold02299-abinit-gene-0.24, snap_masked-scaffold02314-abinit-gene-0.8, snap_masked-scaffold02317-abinit-gene-0.16, snap_masked-scaffold02326-abinit-gene-0.9, snap_masked-scaffold02329-abinit-gene-0.10, snap_masked-scaffold02358-abinit-gene-0.11, snap_masked-scaffold02359-abinit-gene-0.19, snap_masked-scaffold02380-abinit-gene-0.20, snap_masked-scaffold02392-abinit-gene-0.9, snap_masked-scaffold02422-abinit-gene-0.18, snap_masked-scaffold02427-abinit-gene-0.19, snap_masked-scaffold02434-abinit-gene-0.9, snap_masked-scaffold02486-abinit-gene-0.18, snap_masked-scaffold02531-abinit-gene-0.7,
snap_masked-scaffold02546-abinit-gene-0.14, snap_masked-scaffold02567-abinit-gene-0.20, snap_masked-scaffold02568-abinit-gene-0.23, snap_masked-scaffold02568-abinit-gene-0.25, snap_masked-scaffold02569-abinit-gene-0.12, snap_masked-scaffold02570-abinit-gene-0.13, snap_masked-scaffold02611-abinit-gene-0.15, snap_masked-scaffold02613-abinit-gene-0.17, snap_masked-scaffold02614-abinit-gene-0.12, snap_masked-scaffold02634-abinit-gene-0.17, snap_masked-scaffold02654-abinit-gene-0.26, snap_masked-scaffold02673-abinit-gene-0.13, snap_masked-scaffold02701-abinit-gene-0.21, snap_masked-scaffold02721-abinit-gene-0.15, snap_masked-scaffold02721-abinit-gene-0.24, snap_masked-scaffold02729-abinit-gene-0.17, snap_masked-scaffold02733-abinit-gene-0.9, snap_masked-scaffold02735-abinit-gene-0.22, snap_masked-scaffold02735-abinit-gene-0.26, snap_masked-scaffold02737-abinit-gene-0.14, snap_masked-scaffold02788-abinit-gene-0.5, snap_masked-scaffold02843-abinit-gene-0.22, snap_masked-scaffold02876-abinit-gene-0.11, snap_masked-scaffold02880-abinit-gene-0.12, snap_masked-scaffold02908-abinit-gene-0.12
